2-deoxy-D-ribose 1-phosphate degradation in Gracilibacillus boraciitolerans JCM 21714

Class: Carbohydrate degradation. Proteins placed by automatic annotation (unreviewed entries).

Sub-pathway: D-glyceraldehyde 3-phosphate and acetaldehyde from 2-deoxy-alpha-D-ribose 1-phosphate
Step 2 of 2: deoxyribose-phosphate aldolase (EC 4.1.2.4). Genes: deoC (JCM21714_4298, W4VQM4)
  2-deoxy-D-ribose 5-phosphate = D-glyceraldehyde 3-phosphate + acetaldehyde [RHEA:12821]
